L-leucine biosynthesis in Agromyces agglutinans

Class: Amino-acid biosynthesis. Proteins placed by automatic annotation (unreviewed entries).

Sub-pathway: L-leucine from 3-methyl-2-oxobutanoate
Step 1 of 4: 2-isopropylmalate synthase (EC 2.3.3.13). Genes: leuA (GE115_17080, A0A6I2FBR8)
  3-methyl-2-oxobutanoate + acetyl-CoA + H2O = (2S)-2-isopropylmalate + CoA + H(+) [RHEA:21524]
Step 2 of 4: 3-isopropylmalate dehydratase (EC 4.2.1.33). Genes: leuD (GE115_02435, A0A6I2F024), leuC (GE115_02440, A0A6I2F8N9)
  (2R,3S)-3-isopropylmalate = (2S)-2-isopropylmalate [RHEA:32287]
Step 3 of 4: 3-isopropylmalate dehydrogenase (EC 1.1.1.85). Genes: leuB (GE115_02890, A0A6I2F2S3)
  (2R,3S)-3-isopropylmalate + NAD(+) = 4-methyl-2-oxopentanoate + CO2 + NADH [RHEA:32271]
Step 4 of 4: branched-chain-amino-acid transaminase (EC 2.6.1.42). Genes: GE115_02885 (A0A6I2F3L9)
  L-valine + 2-oxoglutarate = 3-methyl-2-oxobutanoate + L-glutamate [RHEA:24813]
  L-isoleucine + 2-oxoglutarate = (S)-3-methyl-2-oxopentanoate + L-glutamate [RHEA:24801]
  L-leucine + 2-oxoglutarate = 4-methyl-2-oxopentanoate + L-glutamate [RHEA:18321]
